CDP-diacylglycerol biosynthesis in Aspergillus puulaauensis

Class: Phospholipid metabolism. Proteins placed by automatic annotation (unreviewed entries).

Sub-pathway: CDP-diacylglycerol from sn-glycerol 3-phosphate
Step 3 of 3: phosphatidate cytidylyltransferase (EC 2.7.7.41). Genes: APUU_41279S (A0A7R8APQ4)
  a 1,2-diacyl-sn-glycero-3-phosphate + CTP + H(+) = a CDP-1,2-diacyl-sn-glycerol + diphosphate [RHEA:16229]

Not placed at a step:
Other members. Genes: TAM41 (APUU_11262A, A0A7R7XD15)
